Organism: Oceanobacillus zhaokaii. Proteins placed by automatic annotation (unreviewed entries).

Member: methylisocitrate lyase (EC 4.1.3.30). Genes: prpB (CUC15_15395, A0A345PJQ3)
  (2S,3R)-3-hydroxybutane-1,2,3-tricarboxylate = pyruvate + succinate [RHEA:16809]

Pathway: propanoate degradation (organic acid metabolism) in Oceanobacillus zhaokaii.
